# RNA biosynthesis > organelle machinery > RNA polymerase activities > plastid-encoded RNA polymerase (PEP) complex > regulatory co-factor components > component TAC9

Organism: Oryza alta
Source: MapMan bin assignment (PLAZA 5.0)

Genes assigned to this bin (2):
- GWHGAZTO059261
- GWHGAZTO006924

Identifier: 15.6.1.2.3.3
Parent bin: RNA biosynthesis > organelle machinery > RNA polymerase activities > plastid-encoded RNA polymerase (PEP) complex > regulatory co-factor components
